Organism: Clunio marinus. Proteins placed by automatic annotation (unreviewed entries).

Member: aldose 1-epimerase (EC 5.1.3.3). Genes: putative Aldose 1-epimerase (CLUMA_CG007182, A0A1J1I063)
  alpha-D-glucose = beta-D-glucose [RHEA:10264]
  alpha-D-galactose = beta-D-galactose [RHEA:28675]
Member: UDP-glucose--hexose-1-phosphate uridylyltransferase (EC 2.7.7.12). Genes: CLUMA_CG020291 (A0A1J1J4I4)
  alpha-D-galactose 1-phosphate + UDP-alpha-D-glucose = alpha-D-glucose 1-phosphate + UDP-alpha-D-galactose [RHEA:13989]
Member: UDP-glucose 4-epimerase (EC 5.1.3.2); UDP-N-acetylglucosamine 4-epimerase (EC 5.1.3.7). Genes: CLUMA_CG009038 (A0A1J1IAW3), CLUMA_CG013169 (A0A1J1IJC6)
  UDP-alpha-D-glucose = UDP-alpha-D-galactose [RHEA:22168]
  UDP-N-acetyl-alpha-D-glucosamine = UDP-N-acetyl-alpha-D-galactosamine [RHEA:20517]
Member: aldose 1-epimerase (EC 5.1.3.3). Genes: CLUMA_CG015855 (A0A1J1IR13)
  alpha-D-galactose = beta-D-galactose [RHEA:28675]

Pathway: galactose metabolism (carbohydrate metabolism) in Clunio marinus.
